Organism: Candidatus Erwinia haradaeae. Proteins placed by automatic annotation (unreviewed entries).

Sub-pathway: AMP from ADP
Step 1 of 1: adenylate kinase (EC 2.7.4.3). Genes: adk (ERCIPSTX3056_365, A0A451DJS2)
  AMP + ATP = 2 ADP [RHEA:12973]

Pathway: AMP biosynthesis via salvage pathway (purine metabolism) in Candidatus Erwinia haradaeae.
